Regulon: MDP0000601420 targets (part 2 of 2)
Species: Malus domestica
Database: PlantRegMap
Method: promoter scan with the factor's binding motif, no further support

Genes with the motif in their promoter, continued:
MDP0000173414, MDP0000541805, MDP0000254462, MDP0000149091, MDP0000225964, MDP0000292266, MDP0000304874, MDP0000223371, MDP0000093883, MDP0000147700, MDP0000388090, MDP0000684912, MDP0000290476, MDP0000315078, MDP0000307402, MDP0000680569, MDP0000629768, MDP0000306090, MDP0000256242, MDP0000140466, MDP0000936315, MDP0000494400, MDP0000134667, MDP0000341560, MDP0000656152,
MDP0000543856, MDP0000460930, MDP0000610716, MDP0000278904, MDP0000125413, MDP0000188838, MDP0000271553, MDP0000479140, MDP0000221376, MDP0000168545, MDP0000321078, MDP0000142488, MDP0000243843, MDP0000172149, MDP0000133853, MDP0000858510, MDP0000152232, MDP0000272906, MDP0000248673, MDP0000314942, MDP0000201655, MDP0000800788, MDP0000307973, MDP0000305563, MDP0000188700,
MDP0000277733, MDP0000173776, MDP0000293658, MDP0000225068, MDP0000146618, MDP0000209304, MDP0000141463, MDP0000195147, MDP0000155390, MDP0000200614, MDP0000436988, MDP0000289294, MDP0000321089, MDP0000279733, MDP0000129308, MDP0000346386, MDP0000939384, MDP0000751443, MDP0000352702, MDP0000245507, MDP0000131065, MDP0000132440, MDP0000299209, MDP0000174556, MDP0000176798,
MDP0000933677, MDP0000320463, MDP0000309212, MDP0000895343, MDP0000368178, MDP0000655644, MDP0000187218, MDP0000302745, MDP0000522745, MDP0000201754, MDP0000319627, MDP0000274670, MDP0000280526, MDP0000271363, MDP0000564013, MDP0000714492, MDP0000230688, MDP0000178406, MDP0000350845, MDP0000145734, MDP0000237828, MDP0000822752, MDP0000150549, MDP0000314811, MDP0000210030,
MDP0000241939, MDP0000266665, MDP0000184420, MDP0000186447, MDP0000555175, MDP0000253936, MDP0000173726, MDP0000391295, MDP0000259142, MDP0000188796, MDP0000288703, MDP0000186666, MDP0000308617, MDP0000152120, MDP0000259770, MDP0000243825, MDP0000726014, MDP0000889141, MDP0000244844, MDP0000668141, MDP0000259940, MDP0000255931, MDP0000119750, MDP0000166124, MDP0000582901,
MDP0000243194, MDP0000176889, MDP0000188477, MDP0000222130, MDP0000260561, MDP0000248475, MDP0000854142, MDP0000931057, MDP0000512808, MDP0000238556, MDP0000727333, MDP0000709648, MDP0000142456, MDP0000264722, MDP0000819614, MDP0000940068, MDP0000203199, MDP0000167597, MDP0000255348, MDP0000315197, MDP0000320215, MDP0000451182, MDP0000286329, MDP0000304347, MDP0000142022,
MDP0000805271, MDP0000203275, MDP0000222238, MDP0000311039, MDP0000680997, MDP0000876280, MDP0000941354, MDP0000283321, MDP0000697378, MDP0000723073, MDP0000171922, MDP0000151393, MDP0000140618, MDP0000871273, MDP0000360037, MDP0000271964, MDP0000243357, MDP0000252965, MDP0000672814, MDP0000594490, MDP0000222159, MDP0000246535, MDP0000289628, MDP0000248140, MDP0000291544,
MDP0000890849, MDP0000312928, MDP0000191737, MDP0000307798, MDP0000317254, MDP0000220273, MDP0000468843, MDP0000215366, MDP0000219552, MDP0000805630, MDP0000148547, MDP0000419552, MDP0000368427, MDP0000902506, MDP0000234501, MDP0000311359, MDP0000267787, MDP0000144433, MDP0000361657, MDP0000271045, MDP0000132805, MDP0000150270, MDP0000624367, MDP0000176755, MDP0000302855,
MDP0000885639, MDP0000863745, MDP0000266160, MDP0000288921, MDP0000664773, MDP0000611335, MDP0000280749, MDP0000136272, MDP0000172837, MDP0000317421, MDP0000243614, MDP0000152668, MDP0000872143, MDP0000128265, MDP0000179084, MDP0000119184, MDP0000691953, MDP0000209598, MDP0000828073, MDP0000477221, MDP0000212365, MDP0000252209, MDP0000153155, MDP0000274062, MDP0000283921,
MDP0000135877, MDP0000931630, MDP0000175995, MDP0000309565, MDP0000421116, MDP0000519234, MDP0000278293, MDP0000234408, MDP0000288411, MDP0000166057, MDP0000843310, MDP0000165656, MDP0000861250, MDP0000164582, MDP0000388075, MDP0000224169, MDP0000244495, MDP0000233010, MDP0000297521, MDP0000189331, MDP0000196361, MDP0000174801, MDP0000295794, MDP0000198026, MDP0000255104,
MDP0000062070, MDP0000406399, MDP0000228504, MDP0000179050, MDP0000229638, MDP0000670637, MDP0000242396, MDP0000200243, MDP0000305711, MDP0000314156, MDP0000319456, MDP0000712717, MDP0000590465, MDP0000234067, MDP0000168989, MDP0000334585, MDP0000278433, MDP0000326957, MDP0000181535, MDP0000130108, MDP0000161027, MDP0000950390, MDP0000260512, MDP0000364850, MDP0000377846,
MDP0000158229, MDP0000319132, MDP0000130255, MDP0000243156, MDP0000172879, MDP0000299546, MDP0000148485, MDP0000155416, MDP0000940869, MDP0000549006, MDP0000147635, MDP0000136654, MDP0000357005, MDP0000695512, MDP0000886764, MDP0000179026, MDP0000895832, MDP0000470358, MDP0000177299, MDP0000260553, MDP0000285539, MDP0000310976, MDP0000280882, MDP0000557377, MDP0000265614,
MDP0000241183, MDP0000580570, MDP0000675875, MDP0000732246, MDP0000189229, MDP0000686132, MDP0000217792, MDP0000559225, MDP0000282191, MDP0000885924, MDP0000317821, MDP0000916321, MDP0000354175, MDP0000138293, MDP0000239824, MDP0000129617, MDP0000195966, MDP0000292645, MDP0000586873, MDP0000293395, MDP0000266000, MDP0000551528, MDP0000130809, MDP0000666670, MDP0000461154,
MDP0000790356, MDP0000193489, MDP0000230054, MDP0000880314, MDP0000597607, MDP0000218655, MDP0000279905, MDP0000255005, MDP0000800322, MDP0000303666, MDP0000828632, MDP0000240930, MDP0000126801, MDP0000179859, MDP0000254529, MDP0000181878, MDP0000131167, MDP0000500215, MDP0000280452, MDP0000180915, MDP0000322037, MDP0000565184, MDP0000174843, MDP0000134397, MDP0000185178,
MDP0000215541, MDP0000197694, MDP0000162963, MDP0000138462, MDP0000271975, MDP0000280339, MDP0000189610, MDP0000235384, MDP0000245123, MDP0000266531, MDP0000292369, MDP0000867275, MDP0000359891, MDP0000571636, MDP0000225698, MDP0000145843, MDP0000602301, MDP0000187139, MDP0000544996, MDP0000458276, MDP0000165017, MDP0000497304, MDP0000139211, MDP0000130254, MDP0000388289,
MDP0000417929, MDP0000261412, MDP0000319669, MDP0000263530, MDP0000195382, MDP0000289031, MDP0000214843, MDP0000152915, MDP0000596998, MDP0000660492, MDP0000803096, MDP0000214735, MDP0000225005, MDP0000359475, MDP0000211727, MDP0000201093, MDP0000252745, MDP0000250960, MDP0000423445, MDP0000139844, MDP0000256194, MDP0000782890, MDP0000375181, MDP0000244436, MDP0000196858,
MDP0000201975, MDP0000778798, MDP0000302260, MDP0000134874, MDP0000521630, MDP0000334311, MDP0000250387, MDP0000216683, MDP0000145358, MDP0000246992, MDP0000283350, MDP0000323049, MDP0000061330, MDP0000245702, MDP0000819596, MDP0000269956, MDP0000142966, MDP0000852477, MDP0000930132, MDP0000841204, MDP0000266079, MDP0000318548, MDP0000695104, MDP0000240039, MDP0000156362,
MDP0000271035, MDP0000146797, MDP0000451569, MDP0000536913, MDP0000252384, MDP0000387632, MDP0000578458, MDP0000308938, MDP0000243609, MDP0000668966, MDP0000234014, MDP0000351976, MDP0000455826, MDP0000717305, MDP0000240744, MDP0000232910, MDP0000174621, MDP0000293002, MDP0000162707, MDP0000176668, MDP0000317654, MDP0000138612, MDP0000186694, MDP0000394158, MDP0000121615,
MDP0000261638, MDP0000197472, MDP0000335149, MDP0000514717, MDP0000590966, MDP0000255700, MDP0000174930, MDP0000256086, MDP0000137411, MDP0000768327, MDP0000307068, MDP0000143048, MDP0000412492, MDP0000149008, MDP0000256423, MDP0000190489, MDP0000668782, MDP0000187318, MDP0000512885, MDP0000037777, MDP0000270184, MDP0000700189, MDP0000165186, MDP0000244806, MDP0000897836,
MDP0000741412, MDP0000705786, MDP0000365564, MDP0000276836, MDP0000188199, MDP0000153860, MDP0000265468, MDP0000295965, MDP0000923670, MDP0000534906, MDP0000222567, MDP0000815644, MDP0000296953, MDP0000206102, MDP0000294450, MDP0000133538, MDP0000196574, MDP0000152648, MDP0000396622, MDP0000222450, MDP0000200649, MDP0000189033, MDP0000320910, MDP0000025413, MDP0000697638,
MDP0000386580, MDP0000158980, MDP0000233021, MDP0000232758, MDP0000303317, MDP0000878831, MDP0000506810, MDP0000122935, MDP0000173666, MDP0000215279, MDP0000286077, MDP0000274668, MDP0000332309, MDP0000182082, MDP0000590023, MDP0000230913, MDP0000091523, MDP0000207253, MDP0000279568, MDP0000760371, MDP0000305338, MDP0000122747, MDP0000713652, MDP0000259388, MDP0000243527,
MDP0000829768, MDP0000142278, MDP0000276590, MDP0000652198, MDP0000186552, MDP0000854250, MDP0000274958, MDP0000277791, MDP0000162194, MDP0000688572, MDP0000138594, MDP0000254491, MDP0000293122, MDP0000320443, MDP0000164358, MDP0000221150, MDP0000737023, MDP0000904537, MDP0000308750, MDP0000479113, MDP0000313435, MDP0000125000, MDP0000480140, MDP0000339788, MDP0000182487,
MDP0000056935, MDP0000247737, MDP0000125021, MDP0000268112, MDP0000195013, MDP0000464633, MDP0000658623, MDP0000201547, MDP0000362505, MDP0000210334, MDP0000195764, MDP0000864002, MDP0000353707, MDP0000145045, MDP0000132843, MDP0000273961, MDP0000256052, MDP0000263761, MDP0000359487, MDP0000207160, MDP0000157957, MDP0000152547, MDP0000160883, MDP0000529756, MDP0000218313,
MDP0000127922, MDP0000197306, MDP0000241955, MDP0000121179, MDP0000524809, MDP0000373126, MDP0000895344, MDP0000143709, MDP0000862090, MDP0000300116, MDP0000168968, MDP0000738379, MDP0000903511, MDP0000248901, MDP0000151066, MDP0000211617, MDP0000882895, MDP0000822651, MDP0000200567, MDP0000313840, MDP0000868044, MDP0000200232, MDP0000136075, MDP0000144525, MDP0000251858,
MDP0000941044, MDP0000178787, MDP0000313040, MDP0000925279, MDP0000121990, MDP0000420150, MDP0000303456, MDP0000219437, MDP0000689991, MDP0000700103, MDP0000912491, MDP0000879957, MDP0000685186, MDP0000095410, MDP0000293578, MDP0000221157, MDP0000627103, MDP0000530786, MDP0000470441, MDP0000121175, MDP0000222291, MDP0000264403, MDP0000388769, MDP0000170855, MDP0000301139,
MDP0000725398, MDP0000211988, MDP0000293582, MDP0000740787, MDP0000297895, MDP0000252589, MDP0000172471, MDP0000288619, MDP0000274260, MDP0000319156, MDP0000897968, MDP0000443139, MDP0000241967, MDP0000266603, MDP0000913030, MDP0000188628, MDP0000297237, MDP0000320961, MDP0000268373, MDP0000134273, MDP0000150191, MDP0000162456, MDP0000139738, MDP0000890776, MDP0000286582,
MDP0000357848, MDP0000312716, MDP0000118779, MDP0000317885, MDP0000611302, MDP0000465399, MDP0000231634, MDP0000171580, MDP0000949110, MDP0000276332, MDP0000812621, MDP0000240362, MDP0000304620, MDP0000263404, MDP0000156037, MDP0000134023, MDP0000786226, MDP0000417061, MDP0000269215, MDP0000346260, MDP0000191794, MDP0000163462, MDP0000290219, MDP0000131342, MDP0000262784,
MDP0000193364, MDP0000243574, MDP0000441695, MDP0000204289, MDP0000154902, MDP0000612130, MDP0000200611, MDP0000263569, MDP0000289750, MDP0000310992, MDP0000127185, MDP0000313884, MDP0000197826, MDP0000144271, MDP0000195428, MDP0000149769, MDP0000282912, MDP0000233155, MDP0000467552, MDP0000778113, MDP0000154064, MDP0000251575, MDP0000258943, MDP0000389969, MDP0000267692,
MDP0000134106, MDP0000164415, MDP0000399016, MDP0000802825, MDP0000300460, MDP0000631698, MDP0000208822, MDP0000703817, MDP0000245842, MDP0000123687, MDP0000355273, MDP0000481698, MDP0000668702, MDP0000161086, MDP0000290979, MDP0000229348, MDP0000281186, MDP0000290173, MDP0000217917, MDP0000293827, MDP0000202242, MDP0000785544, MDP0000177055, MDP0000904235, MDP0000126361,
MDP0000319874, MDP0000687763, MDP0000166956, MDP0000212682, MDP0000909996, MDP0000299236, MDP0000670224, MDP0000132926, MDP0000260453, MDP0000751972, MDP0000161056, MDP0000298729, MDP0000265793, MDP0000164042, MDP0000452899, MDP0000376195, MDP0000215219, MDP0000223161, MDP0000860226, MDP0000560181, MDP0000175169, MDP0000774664, MDP0000369386, MDP0000283784, MDP0000418298,
MDP0000163493, MDP0000240643, MDP0000151582, MDP0000177622, MDP0000307776, MDP0000266556, MDP0000629985, MDP0000197833, MDP0000530609, MDP0000305310, MDP0000206889, MDP0000137733, MDP0000319815, MDP0000138734, MDP0000163332, MDP0000238514, MDP0000310811, MDP0000300773, MDP0000268241, MDP0000187045, MDP0000241847, MDP0000137179, MDP0000310247, MDP0000186613, MDP0000173124,
MDP0000306020, MDP0000884186, MDP0000391115, MDP0000395397, MDP0000265284, MDP0000291756, MDP0000207800, MDP0000275619, MDP0000135718, MDP0000137090, MDP0000286442, MDP0000635661, MDP0000920434, MDP0000249016, MDP0000289326, MDP0000029865, MDP0000171223, MDP0000779896, MDP0000774395, MDP0000122376, MDP0000343864, MDP0000410777, MDP0000504810, MDP0000804949, MDP0000329890,
MDP0000239686, MDP0000250310, MDP0000142785, MDP0000266914, MDP0000296317, MDP0000298446, MDP0000321913, MDP0000132011, MDP0000628931, MDP0000720974, MDP0000217779, MDP0000249666, MDP0000285414, MDP0000523939, MDP0000283750, MDP0000410785, MDP0000744896, MDP0000201958, MDP0000656903, MDP0000747303, MDP0000226063, MDP0000163752, MDP0000813740, MDP0000206711, MDP0000214528,
MDP0000183853, MDP0000221957, MDP0000261290, MDP0000144784, MDP0000426862, MDP0000310076, MDP0000136380, MDP0000318499, MDP0000641730, MDP0000428573, MDP0000152734, MDP0000251490, MDP0000340112, MDP0000320612, MDP0000281865, MDP0000614281, MDP0000759850, MDP0000272677, MDP0000142404, MDP0000297225, MDP0000159448, MDP0000285868, MDP0000124927, MDP0000557282, MDP0000260865,
MDP0000220668, MDP0000317373, MDP0000317465, MDP0000288939, MDP0000894939, MDP0000292855, MDP0000579840, MDP0000319355, MDP0000192110, MDP0000299256, MDP0000231632, MDP0000230697, MDP0000238889, MDP0000696804, MDP0000239178, MDP0000256575, MDP0000534726, MDP0000208936, MDP0000709705, MDP0000130670, MDP0000705733, MDP0000804620, MDP0000279052, MDP0000660304, MDP0000169874,
MDP0000767337, MDP0000327058, MDP0000679622, MDP0000315935, MDP0000339918, MDP0000268936, MDP0000310945, MDP0000317557, MDP0000249412, MDP0000248767, MDP0000260377, MDP0000631197, MDP0000621193, MDP0000818944, MDP0000266840, MDP0000291588, MDP0000277370, MDP0000820453, MDP0000144313, MDP0000787168, MDP0000809218, MDP0000464441, MDP0000407301, MDP0000641906, MDP0000508810,
MDP0000132461, MDP0000627305, MDP0000276963, MDP0000370090, MDP0000284215, MDP0000136691, MDP0000196513, MDP0000279112, MDP0000311885, MDP0000876321, MDP0000248082, MDP0000203756, MDP0000189624, MDP0000209844, MDP0000208977, MDP0000424398, MDP0000185222, MDP0000836961, MDP0000159766, MDP0000746897, MDP0000176383, MDP0000733716, MDP0000285883, MDP0000309741, MDP0000139369,
MDP0000144810, MDP0000781698, MDP0000630472, MDP0000176224, MDP0000357399, MDP0000135185, MDP0000331176, MDP0000290660, MDP0000210816, MDP0000285103, MDP0000620422, MDP0000225588, MDP0000272145, MDP0000943147, MDP0000157183, MDP0000537022, MDP0000755036, MDP0000279988, MDP0000220986, MDP0000133276, MDP0000191486, MDP0000291734, MDP0000894902, MDP0000129004, MDP0000190265,
MDP0000227562, MDP0000139058, MDP0000291250, MDP0000332383, MDP0000313067, MDP0000272246, MDP0000617779, MDP0000250719, MDP0000245413, MDP0000137655, MDP0000545259, MDP0000307288, MDP0000284815, MDP0000508991, MDP0000261492, MDP0000135301, MDP0000143092, MDP0000805898, MDP0000188935, MDP0000272922, MDP0000538995, MDP0000188012, MDP0000223107, MDP0000160526, MDP0000805485,
MDP0000344850, MDP0000212313, MDP0000259294, MDP0000164250, MDP0000150429, MDP0000359032, MDP0000699611, MDP0000224439, MDP0000156103, MDP0000438765, MDP0000246502, MDP0000301853, MDP0000752582, MDP0000188627, MDP0000195035, MDP0000830662, MDP0000213147, MDP0000822920, MDP0000165602, MDP0000217516, MDP0000267261, MDP0000143434, MDP0000288794, MDP0000273688, MDP0000533609,
MDP0000936042, MDP0000191034, MDP0000924974, MDP0000263589, MDP0000316586, MDP0000205603, MDP0000203904, MDP0000189384, MDP0000330164, MDP0000153012, MDP0000275798, MDP0000206669, MDP0000354168, MDP0000936269, MDP0000196645, MDP0000313643, MDP0000154945, MDP0000245153, MDP0000287703, MDP0000543224, MDP0000235119, MDP0000557597, MDP0000237112, MDP0000193127, MDP0000480994,
MDP0000131079, MDP0000219580, MDP0000055078, MDP0000217829, MDP0000743449, MDP0000206144, MDP0000262811, MDP0000606413, MDP0000266314, MDP0000301914, MDP0000153973, MDP0000248430, MDP0000400744, MDP0000866082, MDP0000352658, MDP0000223076, MDP0000294740, MDP0000286700, MDP0000212174, MDP0000191798, MDP0000265796, MDP0000150587, MDP0000311297, MDP0000308165, MDP0000685420,
MDP0000174822, MDP0000498797, MDP0000242211, MDP0000725969, MDP0000300230, MDP0000723934, MDP0000349021, MDP0000462713, MDP0000683993, MDP0000179509, MDP0000225016, MDP0000228849, MDP0000260339, MDP0000242612, MDP0000139961, MDP0000198699, MDP0000250254, MDP0000148686, MDP0000162834, MDP0000301081, MDP0000243502, MDP0000181608, MDP0000331219, MDP0000125237, MDP0000134936,
MDP0000256886, MDP0000288378, MDP0000595142, MDP0000836370, MDP0000206373, MDP0000142403, MDP0000271469, MDP0000951793, MDP0000823143, MDP0000157401, MDP0000491118, MDP0000297328, MDP0000313068, MDP0000484891, MDP0000202153, MDP0000240415, MDP0000193151, MDP0000154206, MDP0000319367, MDP0000934608, MDP0000596999, MDP0000827937, MDP0000270524, MDP0000257355, MDP0000319195,
MDP0000361449, MDP0000934046, MDP0000264035, MDP0000310391, MDP0000537289, MDP0000842146, MDP0000939376, MDP0000256057, MDP0000206198, MDP0000200266, MDP0000225067, MDP0000360170, MDP0000312069, MDP0000693146, MDP0000322620, MDP0000120668, MDP0000720065, MDP0000226447, MDP0000190498, MDP0000298424, MDP0000285352, MDP0000178691, MDP0000321577, MDP0000148024, MDP0000413951,
MDP0000449711, MDP0000649644, MDP0000314578, MDP0000165262, MDP0000270734, MDP0000246753, MDP0000328793, MDP0000163236, MDP0000350627, MDP0000327019, MDP0000292844, MDP0000175968, MDP0000782681, MDP0000281042, MDP0000174967, MDP0000895339, MDP0000320770, MDP0000315865, MDP0000325406, MDP0000642234, MDP0000622972, MDP0000292529, MDP0000304482, MDP0000232948, MDP0000765902,
MDP0000879781, MDP0000234621, MDP0000624197, MDP0000252195, MDP0000248109, MDP0000238744, MDP0000167866, MDP0000684823, MDP0000720031, MDP0000648621, MDP0000747069, MDP0000301639, MDP0000264409, MDP0000429215, MDP0000119267, MDP0000172773, MDP0000232445, MDP0000737454, MDP0000221256, MDP0000126324, MDP0000121607, MDP0000263063, MDP0000180877, MDP0000231476, MDP0000668260,
MDP0000273299, MDP0000250869, MDP0000207096, MDP0000176374, MDP0000196373, MDP0000120484, MDP0000233546, MDP0000548065, MDP0000286153, MDP0000487399, MDP0000494947, MDP0000580653, MDP0000654068, MDP0000156108, MDP0000496027, MDP0000165830, MDP0000128359, MDP0000326249, MDP0000765677, MDP0000305874, MDP0000871591, MDP0000863900, MDP0000228573, MDP0000330715, MDP0000292896,
MDP0000352826, MDP0000296541, MDP0000274988, MDP0000140682, MDP0000210711, MDP0000232351, MDP0000320289, MDP0000244440, MDP0000352750, MDP0000398788, MDP0000660991, MDP0000119814, MDP0000257415, MDP0000149078, MDP0000263654, MDP0000313787, MDP0000208902, MDP0000050524, MDP0000318254, MDP0000805706, MDP0000135143, MDP0000901621, MDP0000240383, MDP0000525794, MDP0000251551,
MDP0000686885, MDP0000297061, MDP0000126455, MDP0000860799, MDP0000264244, MDP0000176966, MDP0000181802, MDP0000320600, MDP0000195576, MDP0000697723, MDP0000257557, MDP0000275313, MDP0000293674, MDP0000410663, MDP0000134002, MDP0000325409, MDP0000344293, MDP0000344473, MDP0000251255, MDP0000205921, MDP0000213468, MDP0000338338, MDP0000849143, MDP0000218141, MDP0000178042,
MDP0000716151, MDP0000140817, MDP0000610902, MDP0000296095, MDP0000559226, MDP0000742986, MDP0000168493, MDP0000766517, MDP0000216553, MDP0000151688, MDP0000691718, MDP0000159239, MDP0000251448, MDP0000137841, MDP0000217401, MDP0000240534, MDP0000736385, MDP0000321365, MDP0000119140, MDP0000644249, MDP0000144448, MDP0000255817, MDP0000405894, MDP0000139075, MDP0000421759,
MDP0000237120, MDP0000148814, MDP0000813805, MDP0000254311, MDP0000265989, MDP0000321472, MDP0000204702, MDP0000756684, MDP0000336128, MDP0000119010, MDP0000298965, MDP0000271666, MDP0000158387, MDP0000296346, MDP0000839765, MDP0000178692, MDP0000186423, MDP0000659071, MDP0000391578, MDP0000359713, MDP0000592944, MDP0000319107, MDP0000151190, MDP0000241347, MDP0000154131,
MDP0000285495, MDP0000187580, MDP0000542368, MDP0000128697, MDP0000646811, MDP0000281844, MDP0000215663, MDP0000258644, MDP0000491137, MDP0000214413, MDP0000766771, MDP0000188003, MDP0000266991, MDP0000464528, MDP0000370612, MDP0000930760, MDP0000153029, MDP0000158091, MDP0000276703, MDP0000182660, MDP0000039653, MDP0000254668, MDP0000151005, MDP0000162458, MDP0000412552,
MDP0000899916, MDP0000924696, MDP0000296576, MDP0000353109, MDP0000305219, MDP0000269370, MDP0000553864, MDP0000280298, MDP0000209651, MDP0000262913, MDP0000164507, MDP0000317502, MDP0000127183, MDP0000245860, MDP0000120180, MDP0000129637, MDP0000300911, MDP0000236355, MDP0000838018, MDP0000148314, MDP0000135898, MDP0000195204, MDP0000287428, MDP0000710146, MDP0000266515,
MDP0000129126, MDP0000159089, MDP0000164430, MDP0000156569, MDP0000196801, MDP0000309999, MDP0000171364, MDP0000881805, MDP0000318347, MDP0000252619, MDP0000358881, MDP0000127029, MDP0000588193, MDP0000167424, MDP0000699270, MDP0000626072, MDP0000185846, MDP0000218976, MDP0000353547, MDP0000437402, MDP0000622728, MDP0000173449, MDP0000211959, MDP0000120365, MDP0000177218,
MDP0000616932, MDP0000288367, MDP0000919338, MDP0000793160, MDP0000690931, MDP0000206769, MDP0000553490, MDP0000831043, MDP0000379186, MDP0000174076, MDP0000155389, MDP0000395055, MDP0000147126, MDP0000353911, MDP0000158653, MDP0000295428, MDP0000253127, MDP0000186517, MDP0000129681, MDP0000308297, MDP0000163242, MDP0000497279, MDP0000245873, MDP0000780773, MDP0000306595,
MDP0000903256, MDP0000250876, MDP0000441017, MDP0000175071, MDP0000179170, MDP0000255807, MDP0000732207, MDP0000155031, MDP0000770759, MDP0000256624, MDP0000122578
